Phospholipid metabolism in Cribrihabitans marinus

Class: Lipid metabolism. Proteins placed by automatic annotation (unreviewed entries).

Member: acyl phosphate:glycerol-3-phosphate acyltransferase (EC 2.3.1.275). Genes: plsY (SAMN05444007_10839, A0A1H7CCV0)
  an acyl phosphate + sn-glycerol 3-phosphate = a 1-acyl-sn-glycero-3-phosphate + phosphate [RHEA:34075]
Member: phosphate acyltransferase (EC 2.3.1.274). Genes: plsX (SAMN05444007_101269, A0A1H6QS21)
  a fatty acyl-[ACP] + phosphate = an acyl phosphate + holo-[ACP] [RHEA:42292]
